UDP-alpha-D-glucuronate biosynthesis in Sulfurimicrobium lacus

Class: Nucleotide-sugar biosynthesis. Proteins placed by automatic annotation (unreviewed entries).

Sub-pathway: UDP-alpha-D-glucuronate from UDP-alpha-D-glucose
Step 1 of 1: UDP-glucose 6-dehydrogenase (EC 1.1.1.22). Genes: udg2 (SKTS_07160, A0A6F8V936)
  UDP-alpha-D-glucose + 2 NAD(+) + H2O = UDP-alpha-D-glucuronate + 2 NADH + 3 H(+) [RHEA:23596]
